Gap junction degradation

Organism: Mus musculus
Source: Reactome R-MMU-190873

Inferred computationally, by protein orthology, from the curated human pathway; names of forms and residue numbers follow that pathway's proteins.

Parent pathway: Gap junction trafficking
Contains the pathways:
- Formation of annular gap junctions

Evidence (PubMed): 8522583, 17108328, 7287816

Steps in order:

(1) Internalization of gap junction plaques
Reaction: Planar gap junction plaques associated with Dab2 and Dynamin [plasma membrane] + MYO6 [plasma membrane] → Invaginating gap junction plaques [lysosomal membrane]
Where:
  Planar gap junction plaques associated with Dab2 and Dynamin = complex of planar gap junction plaques associated with Dab2, Dynamin
  planar gap junction plaques associated with Dab2 = complex of planar gap junction plaques, DAB2
  planar gap junction plaques = complex of F-actin, Clathrin, AP2M1, gap junction plaque
  Clathrin = complex of Clathrin heavy chain, Clathrin light chains
  Clathrin heavy chain = any of CLTC
  Clathrin light chains = any of CLTA, CLTB
  gap junction plaque = complex of 10 Junctional channel
  Junctional channel = complex of 2 Hemi-channels
  Hemi-channels = any of Gja1 hemichannel
  Gja1 hemichannel = complex of 6 Gja1
  Dynamin = any of DNM1, DNM2
  Invaginating gap junction plaques = complex of planar gap junction plaques containing Dab2, MYO6, Dynamin
  planar gap junction plaques containing Dab2 = complex of DAB2, junctional plaque prior to invagination
  junctional plaque prior to invagination = complex of AP2M1, gap junction plaque, Clathrin, F-actin
Evidence (PubMed): 17108328
Follows, from another pathway: Dynamin is recruited to the gap junction plaque (in Formation of annular gap junctions)
Next: step 2

(2) Lysosomal degradation of gap junction plaques (degradation)
Reaction: Invaginating gap junction plaques → (degraded)
Takes place in: lysosomal membrane
Evidence (PubMed): 437313, 15094346, 16162097, 12767974

Participating genes (sub-pathways included) (9): Ap2m1, Clta, Cltb, Cltc, Dab2, Dnm1, Dnm2, Gja1, Myo6